A KEGG organism pathway
Organism: Ectothiorhodospira sp. BSL-9 (Prokaryotes > Bacteria > other Gammaproteobacteria > Ectothiorhodospira)
Genes are placed on KEGG's reference pathway by orthology. The organism may not use every step.
Only part of this genome's gene assignments is listed here.

Genes
* ECTOBSL9_1844: 50S ribosomal protein L13 [K02871]
* ECTOBSL9_1622: 50S ribosomal protein L14 [K02874]
* rplQ (ECTOBSL9_1637): large subunit ribosomal protein L17 [K02879]
* rplT (ECTOBSL9_2599): large subunit ribosomal protein L20 [K02887]
* rplU (ECTOBSL9_0743): large subunit ribosomal protein L21 [K02888]
* rplW (ECTOBSL9_1614): large subunit ribosomal protein L23 [K02892]
* rplX (ECTOBSL9_1623): large subunit ribosomal protein L24 [K02895]
* ECTOBSL9_1717: 50S ribosomal protein L25 [K02897]
* rpmA (ECTOBSL9_0744): large subunit ribosomal protein L27 [K02899]
* rpmB (ECTOBSL9_0365): large subunit ribosomal protein L28 [K02902]
* ECTOBSL9_1620: 50S ribosomal protein L29 [K02904]
* ECTOBSL9_1630: 50S ribosomal protein L30 [K02907]
* rpmE (ECTOBSL9_0510): large subunit ribosomal protein L31 [K02909]
* rpmF (ECTOBSL9_2865): large subunit ribosomal protein L32 [K02911]
* rpmG (ECTOBSL9_0366): large subunit ribosomal protein L33 [K02913]
* rpmH (ECTOBSL9_1046): large subunit ribosomal protein L34 [K02914]
* ECTOBSL9_2598: 50S ribosomal protein L35 [K02916]
* rplD (ECTOBSL9_1613): large subunit ribosomal protein L4 [K02926]
* rplL (ECTOBSL9_1604): large subunit ribosomal protein L7/L12 [K02935]
* rplI (ECTOBSL9_1932): large subunit ribosomal protein L9 [K02939]
* rpsA (ECTOBSL9_2955): small subunit ribosomal protein S1 [K02945]
* rpsJ (ECTOBSL9_1611): small subunit ribosomal protein S10 [K02946]
* ECTOBSL9_1634: 30S ribosomal protein S11 [K02948]
* ECTOBSL9_1633: 30S ribosomal protein S13 [K02952]
* rpsP (ECTOBSL9_1678): small subunit ribosomal protein S16 [K02959]
* rpsR (ECTOBSL9_1930): small subunit ribosomal protein S18 [K02963]
* ECTOBSL9_0748: 30S ribosomal protein S20 [K02968]
* rpsU (ECTOBSL9_0540): small subunit ribosomal protein S21 [K02970]
* ECTOBSL9_1629: 30S ribosomal protein S5 [K02988]
* ECTOBSL9_1626: 30S ribosomal protein S8 [K02994]
* ECTOBSL9_1845: 30S ribosomal protein S9 [K02996]

This pathway is Ribosome - Ectothiorhodospira sp. BSL-9.
KEGG pathway ebs03010
Class: Genetic Information Processing > Translation
